Organism: Fusarium phyllophilum. Proteins placed by automatic annotation (unreviewed entries).

Sub-pathway: CO(2) and NH(3) from urea (urease route)
Step 1 of 1: urease (EC 3.5.1.5). Genes: FPHYL_4304 (A0A8H5K0D4)
  urea + 2 H2O + H(+) = hydrogencarbonate + 2 NH4(+) [RHEA:20557]

Not placed at a step:
Other members. Genes: FPHYL_11323 (A0A8H5ITU4)

Pathway: urea degradation (nitrogen metabolism) in Fusarium phyllophilum.
